A KEGG organism pathway
Organism: Borrelia miyamotoi CT14D4 (Prokaryotes > Bacteria > Spirochaetota > Borrelia)
Genes are placed on KEGG's reference pathway by orthology. The organism may not use every step.

Genes
RJ61_03045: transcription-repair coupling factor [K03723; EC 5.6.2.4]
RJ61_04150: excinuclease ABC subunit A [K03701]
RJ61_04145: excinuclease ABC subunit B [K03702]
uvrC (RJ61_02225): excinuclease ABC subunit C [K03703]
RJ61_01670: DNA helicase [K03657; EC 5.6.2.4]
RJ61_02690: DNA polymerase I [K02335; EC 2.7.7.7]
ligA (RJ61_02710): NAD-dependent DNA ligase LigA [K01972; EC 6.5.1.2]

This pathway is Nucleotide excision repair - Borrelia miyamotoi CT14D4.
KEGG pathway bmiy03420
Class: Genetic Information Processing > Replication and repair
